One subsystem of EMBL GEMs Filimonas lacunae DSM 21054, a genome-scale metabolic model of Filimonas lacunae DSM 21054: 22 reactions and 24 genes.
The model file names no subsystems; reactions are grouped by the subsystem or pathway that their identifiers have in BiGG, VMH, KEGG or MetaCyc, so a group may be only a fragment of its pathway.

- D-Erythrose 4-phosphate + H2O + Phosphoenolpyruvate → 2-Dehydro-3-deoxy-D-arabino-heptonate 7-phosphate + Phosphate in the cytosol. 3-deoxy-D-arabino-heptulosonate 7-phosphate synthetase (EC 2.5.1.54), encoded by WP_076382503.1.
- 2-Dehydro-3-deoxy-D-arabino-heptonate 7-phosphate → 3-Dehydroquinate + Phosphate in the cytosol. 3-dehydroquinate synthase (EC 4.2.3.4), encoded by WP_076382262.1 or WP_076382501.1.
- 3-Dehydroquinate → 3-Dehydroshikimate + H2O in the cytosol. 3-dehydroquinate dehydratase, irreversible (EC 4.2.1.10), encoded by WP_076382675.1.
- 3-Dehydroshikimate + H+ + NADPH ⇌ NADP+ + Shikimate in the cytosol. Shikimate dehydrogenase (EC 1.1.1.282), encoded by WP_076379484.1.
- ATP + Shikimate → ADP + H+ + Shikimate 5-phosphate in the cytosol. Shikimate kinase (EC 2.7.1.71), encoded by WP_076382262.1.
- Phosphoenolpyruvate + Shikimate 5-phosphate ⇌ 5-O-(1-Carboxyvinyl)-3-phosphoshikimate + Phosphate in the cytosol. 3-phosphoshikimate 1-carboxyvinyltransferase (EC 2.5.1.19), encoded by WP_076382500.1.
- 5-O-(1-Carboxyvinyl)-3-phosphoshikimate → Chorismate + Phosphate in the cytosol. Chorismate synthase (EC 4.2.3.5), encoded by WP_076382499.1.
- Chorismate + L-Glutamine → Anthranilate + L-Glutamate + H+ + Pyruvate in the cytosol. Anthranilate synthase (EC 4.1.3.27), encoded by WP_076379299.1 or WP_076379301.1 or (WP_076379300.1 and WP_076379301.1).
- Anthranilate + 5-Phospho-alpha-D-ribose 1-diphosphate → Diphosphate + N-(5-Phospho-D-ribosyl)anthranilate in the cytosol. Anthranilate phosphoribosyltransferase (EC 2.4.2.18), encoded by WP_076379299.1 or WP_076379301.1.
- N-(5-Phospho-D-ribosyl)anthranilate → 1-(2-Carboxyphenylamino)-1-deoxy-D-ribulose 5-phosphate in the cytosol. Phosphoribosylanthranilate isomerase (irreversible) (EC 5.3.1.24), encoded by WP_076379365.1.
- 1-(2-Carboxyphenylamino)-1-deoxy-D-ribulose 5-phosphate + H+ → C'-(3-Indolyl)-glycerol 3-phosphate + CO2 + H2O in the cytosol. Indole-3-glycerol-phosphate synthase (EC 4.1.1.48), encoded by WP_076379298.1.
- C'-(3-Indolyl)-glycerol 3-phosphate + L-Serine → Glyceraldehyde 3-phosphate + H2O + L-Tryptophan in the cytosol. Tryptophan synthase (indoleglycerol phosphate) (EC 4.2.1.20), encoded by WP_076379296.1 or (WP_076379296.1 and WP_076379297.1).
- C'-(3-Indolyl)-glycerol 3-phosphate → Glyceraldehyde 3-phosphate + Indole in the cytosol. Tryptophan synthase (indoleglycerol phosphate) (EC 4.2.1.20), encoded by WP_076379296.1.
- Indole + L-Serine → H2O + L-Tryptophan in the cytosol. Tryptophan synthase (indole) (EC 4.2.1.20), encoded by WP_076379297.1.
- 2-Oxoglutarate + L-Phenylalanine ⇌ L-Glutamate + Phenylpyruvate in the cytosol. Phenylalanine transaminase (EC 2.6.1.9), encoded by WP_076374769.1 or WP_076379991.1 or WP_076380291.1 or WP_076380544.1 or WP_076381339.1 or WP_076382506.1 or WP_084206103.1 or WP_084206504.1.
- 2-Oxoglutarate + L-Tyrosine ⇌ 3-(4-Hydroxyphenyl)pyruvate + L-Glutamate in the cytosol. Tyrosine transaminase (EC 2.6.1.1, 2.6.1.5, 2.6.1.57), encoded by WP_076374769.1 or WP_076379991.1 or WP_076380291.1 or WP_076380544.1 or WP_076381339.1 or WP_076382506.1 or WP_084206103.1 or WP_084206504.1.
- CoA + Phenylpyruvate + Ferredoxin (oxidized form 4:2) ⇌ CO2 + H+ + Phenylacetyl-CoA + Ferredoxin (reduced form 4:2) in the cytosol. Indolepyruvate ferredoxin oxidoreductase (phenylpyvurate), no gene assigned.
- CoA + Indolepyruvate + Ferredoxin (oxidized form 4:2) ⇌ CO2 + H+ + Ferredoxin (reduced form 4:2) + S-2-(indol-3-yl)acetyl-CoA in the cytosol. Indolepyruvate ferredoxin oxidoreductase, no gene assigned.
- Chorismate → Prephenate in the cytosol. Chorismate mutase (EC 5.4.99.5), encoded by WP_076382503.1 or WP_076382507.1.
- NAD+ + Prephenate → 3-(4-Hydroxyphenyl)pyruvate + CO2 + NADH in the cytosol. Prephenate dehydrogenase (EC 1.3.1.12), encoded by WP_076382505.1.
- H+ + Prephenate → CO2 + H2O + Phenylpyruvate in the cytosol. Prephenate dehydratase (EC 4.2.1.91), encoded by WP_076382507.1.
- H+ + Indolepyruvate ⇌ CO2 + Indole 3 acetaldehyde in the cytosol. Indole 3 pyruvate decarboxylase (EC 4.1.1.74), no gene assigned.

Subsystem: Tyrosine, Tryptophan, and Phenylalanine Metabolism